MapMan bin: Cell cycle organisation > DNA replication > telomere replication > telomere integrity maintenance complex > component STN1
Species: Lonicera japonica
Database: MapMan bin assignment (PLAZA 5.0)
Identifier: 13.2.5.2.1
Parent bin: Cell cycle organisation > DNA replication > telomere replication > telomere integrity maintenance complex

Genes assigned to this bin (1):
- Lj2P1167T48
